Transport in Photobacterium phosphoreum (part 1 of 2)
Subsystem of Photobacterium_phosphoreum_S48_bc43__testmultiplegenomes.RAST.fbamodel (TheMEMOLab/SalmonMicrobialGenomeAtlas_SMGA), a genome-scale metabolic model of Photobacterium phosphoreum. It holds 151 reactions and 303 genes.
The model file names no subsystems; reactions are grouped by the subsystem or pathway that their identifiers have in BiGG, VMH, KEGG or MetaCyc, so a group may be only a fragment of its pathway.

1. Transport of dicarboxylates extracellular, EC 2.A.56.-.-
   H+ [extracellular_0] + Fumarate [extracellular_0] <-> H+ [cytosol_0] + Fumarate [cytosol_0]
   Genes: Photobacterium_phosphoreum_S48_bc43__testmultiplegenomes.RAST.CDS.2435 or (Photobacterium_phosphoreum_S48_bc43__testmultiplegenomes.RAST.CDS.394 or Photobacterium_phosphoreum_S48_bc43__testmultiplegenomes.RAST.CDS.395)

2. hydrogenase (ubiquinone-8: 2 protons) (periplasm), EC 1.18.99.1
   2 H+ [cytosol_0] + H2 [cytosol_0] + Ubiquinone-8 [cytosol_0] -> 2 H+ [extracellular_0] + Ubiquinol-8 [cytosol_0]
   Genes: (Photobacterium_phosphoreum_S48_bc43__testmultiplegenomes.RAST.CDS.1286 or Photobacterium_phosphoreum_S48_bc43__testmultiplegenomes.RAST.CDS.1101 or Photobacterium_phosphoreum_S48_bc43__testmultiplegenomes.RAST.CDS.1287 or Photobacterium_phosphoreum_S48_bc43__testmultiplegenomes.RAST.CDS.1100) and Photobacterium_phosphoreum_S48_bc43__testmultiplegenomes.RAST.CDS.4714 and Photobacterium_phosphoreum_S48_bc43__testmultiplegenomes.RAST.CDS.4717 and Photobacterium_phosphoreum_S48_bc43__testmultiplegenomes.RAST.CDS.4716 and Photobacterium_phosphoreum_S48_bc43__testmultiplegenomes.RAST.CDS.4715

3. NAD(P) transhydrogenase (periplasm), EC 1.6.1.1
   NADH [cytosol_0] + NADP [cytosol_0] + 2 H+ [extracellular_0] -> NAD [cytosol_0] + NADPH [cytosol_0] + 2 H+ [cytosol_0]
   Genes: (Photobacterium_phosphoreum_S48_bc43__testmultiplegenomes.RAST.CDS.4333 or Photobacterium_phosphoreum_S48_bc43__testmultiplegenomes.RAST.CDS.4332) or Photobacterium_phosphoreum_S48_bc43__testmultiplegenomes.RAST.CDS.4331 or (Photobacterium_phosphoreum_S48_bc43__testmultiplegenomes.RAST.CDS.4332 or Photobacterium_phosphoreum_S48_bc43__testmultiplegenomes.RAST.CDS.4333) or Photobacterium_phosphoreum_S48_bc43__testmultiplegenomes.RAST.CDS.331

4. Ammonia transport via diffusion
   NH3 [extracellular_0] <-> NH3 [cytosol_0]
   Genes: Photobacterium_phosphoreum_S48_bc43__testmultiplegenomes.RAST.CDS.3115 or Photobacterium_phosphoreum_S48_bc43__testmultiplegenomes.RAST.CDS.3114

5. phosphate transporting ATPase, EC 3.6.3.27, 3.A.1.7.-, 7.3.2.1
   H2O [cytosol_0] + ATP [cytosol_0] + Phosphate [extracellular_0] -> ADP [cytosol_0] + 2 Phosphate [cytosol_0] + H+ [cytosol_0]
   Genes: (Photobacterium_phosphoreum_S48_bc43__testmultiplegenomes.RAST.CDS.833 or Photobacterium_phosphoreum_S48_bc43__testmultiplegenomes.RAST.CDS.2280 or Photobacterium_phosphoreum_S48_bc43__testmultiplegenomes.RAST.CDS.4358) or (Photobacterium_phosphoreum_S48_bc43__testmultiplegenomes.RAST.CDS.840 or Photobacterium_phosphoreum_S48_bc43__testmultiplegenomes.RAST.CDS.2283 or Photobacterium_phosphoreum_S48_bc43__testmultiplegenomes.RAST.CDS.2282 or Photobacterium_phosphoreum_S48_bc43__testmultiplegenomes.RAST.CDS.2281) or (Photobacterium_phosphoreum_S48_bc43__testmultiplegenomes.RAST.CDS.844 or Photobacterium_phosphoreum_S48_bc43__testmultiplegenomes.RAST.CDS.2285) or (Photobacterium_phosphoreum_S48_bc43__testmultiplegenomes.RAST.CDS.2284 or Photobacterium_phosphoreum_S48_bc43__testmultiplegenomes.RAST.CDS.841 or Photobacterium_phosphoreum_S48_bc43__testmultiplegenomes.RAST.CDS.843 or Photobacterium_phosphoreum_S48_bc43__testmultiplegenomes.RAST.CDS.842)

6. acetate reversible transport via proton symport, EC 2.A.1.13.-
   Acetate [extracellular_0] + H+ [extracellular_0] <-> Acetate [cytosol_0] + H+ [cytosol_0]
   Genes: Photobacterium_phosphoreum_S48_bc43__testmultiplegenomes.RAST.CDS.1415 or Photobacterium_phosphoreum_S48_bc43__testmultiplegenomes.RAST.CDS.1416

7. NADH dehydrogenase (ubiquinone-8 & 3.5 protons), EC 1.6.5.3
   NADH [cytosol_0] + 4.5 H+ [cytosol_0] + Ubiquinone-8 [cytosol_0] -> NAD [cytosol_0] + 3.5 H+ [extracellular_0] + Ubiquinol-8 [cytosol_0]
   Genes: Photobacterium_phosphoreum_S48_bc43__testmultiplegenomes.RAST.CDS.3931 and Photobacterium_phosphoreum_S48_bc43__testmultiplegenomes.RAST.CDS.3932 and Photobacterium_phosphoreum_S48_bc43__testmultiplegenomes.RAST.CDS.3940 and Photobacterium_phosphoreum_S48_bc43__testmultiplegenomes.RAST.CDS.3928 and (Photobacterium_phosphoreum_S48_bc43__testmultiplegenomes.RAST.CDS.3933 or Photobacterium_phosphoreum_S48_bc43__testmultiplegenomes.RAST.CDS.3934) and Photobacterium_phosphoreum_S48_bc43__testmultiplegenomes.RAST.CDS.3929 and Photobacterium_phosphoreum_S48_bc43__testmultiplegenomes.RAST.CDS.3937 and Photobacterium_phosphoreum_S48_bc43__testmultiplegenomes.RAST.CDS.3930 and Photobacterium_phosphoreum_S48_bc43__testmultiplegenomes.RAST.CDS.3929 and (Photobacterium_phosphoreum_S48_bc43__testmultiplegenomes.RAST.CDS.3942 or Photobacterium_phosphoreum_S48_bc43__testmultiplegenomes.RAST.CDS.3941) and Photobacterium_phosphoreum_S48_bc43__testmultiplegenomes.RAST.CDS.3935 and Photobacterium_phosphoreum_S48_bc43__testmultiplegenomes.RAST.CDS.3936 and (Photobacterium_phosphoreum_S48_bc43__testmultiplegenomes.RAST.CDS.3938 or Photobacterium_phosphoreum_S48_bc43__testmultiplegenomes.RAST.CDS.3939) and Photobacterium_phosphoreum_S48_bc43__testmultiplegenomes.RAST.CDS.3927

8. L-lactate reversible transport via proton symport
   H+ [extracellular_0] + L-Lactate [extracellular_0] <-> H+ [cytosol_0] + L-Lactate [cytosol_0]
   Genes: Photobacterium_phosphoreum_S48_bc43__testmultiplegenomes.RAST.CDS.1501

9. Inorganic phosphate transporter, EC 2.A.20.-.-
   Phosphate [cytosol_0] + H+ [cytosol_0] -> Phosphate [extracellular_0] + H+ [extracellular_0]
   Genes: Photobacterium_phosphoreum_S48_bc43__testmultiplegenomes.RAST.CDS.565 or Photobacterium_phosphoreum_S48_bc43__testmultiplegenomes.RAST.CDS.564

10. Nitrate reductase (Menaquinol-8) (periplasm)
   2 H+ [cytosol_0] + Nitrate [cytosol_0] + Menaquinol 8 [cytosol_0] -> H2O [cytosol_0] + 2 H+ [extracellular_0] + Nitrite [cytosol_0] + Menaquinone 8 [cytosol_0]
   Genes: (Photobacterium_phosphoreum_S48_bc43__testmultiplegenomes.RAST.CDS.1136 or Photobacterium_phosphoreum_S48_bc43__testmultiplegenomes.RAST.CDS.1137) or (Photobacterium_phosphoreum_S48_bc43__testmultiplegenomes.RAST.CDS.1140 or Photobacterium_phosphoreum_S48_bc43__testmultiplegenomes.RAST.CDS.2209 or Photobacterium_phosphoreum_S48_bc43__testmultiplegenomes.RAST.CDS.2208)

11. Nitrate reductase (Ubiquinol-8) (periplasm), EC 1.7.99.4
   2 H+ [cytosol_0] + Nitrate [cytosol_0] + Ubiquinol-8 [cytosol_0] -> H2O [cytosol_0] + 2 H+ [extracellular_0] + Nitrite [cytosol_0] + Ubiquinone-8 [cytosol_0]
   Genes: (Photobacterium_phosphoreum_S48_bc43__testmultiplegenomes.RAST.CDS.967 and Photobacterium_phosphoreum_S48_bc43__testmultiplegenomes.RAST.CDS.968) or (Photobacterium_phosphoreum_S48_bc43__testmultiplegenomes.RAST.CDS.1137 or Photobacterium_phosphoreum_S48_bc43__testmultiplegenomes.RAST.CDS.1136)

12. Transport of a ketoglutarate extracellular, EC 2.A.1.6.-
   2-Oxoglutarate [extracellular_0] + H+ [extracellular_0] <-> 2-Oxoglutarate [cytosol_0] + H+ [cytosol_0]
   Genes: Photobacterium_phosphoreum_S48_bc43__testmultiplegenomes.RAST.CDS.4397

13. D glucose transport via PEP Pyr PTS
   D-Glucose [extracellular_0] + Phosphoenolpyruvate [cytosol_0] -> Pyruvate [cytosol_0] + D-glucose-6-phosphate [cytosol_0]
   Genes: (Photobacterium_phosphoreum_S48_bc43__testmultiplegenomes.RAST.CDS.975 or Photobacterium_phosphoreum_S48_bc43__testmultiplegenomes.RAST.CDS.3511 or Photobacterium_phosphoreum_S48_bc43__testmultiplegenomes.RAST.CDS.3510) or (Photobacterium_phosphoreum_S48_bc43__testmultiplegenomes.RAST.CDS.375 or Photobacterium_phosphoreum_S48_bc43__testmultiplegenomes.RAST.CDS.4135 or Photobacterium_phosphoreum_S48_bc43__testmultiplegenomes.RAST.CDS.2402 or Photobacterium_phosphoreum_S48_bc43__testmultiplegenomes.RAST.CDS.374 or Photobacterium_phosphoreum_S48_bc43__testmultiplegenomes.RAST.CDS.373) or Photobacterium_phosphoreum_S48_bc43__testmultiplegenomes.RAST.CDS.974 or Photobacterium_phosphoreum_S48_bc43__testmultiplegenomes.RAST.CDS.4091 or Photobacterium_phosphoreum_S48_bc43__testmultiplegenomes.RAST.CDS.976 or (Photobacterium_phosphoreum_S48_bc43__testmultiplegenomes.RAST.CDS.375 or Photobacterium_phosphoreum_S48_bc43__testmultiplegenomes.RAST.CDS.4135 or Photobacterium_phosphoreum_S48_bc43__testmultiplegenomes.RAST.CDS.373 or Photobacterium_phosphoreum_S48_bc43__testmultiplegenomes.RAST.CDS.2402 or Photobacterium_phosphoreum_S48_bc43__testmultiplegenomes.RAST.CDS.374)

14. salicin transport via PEP:Pyr PTS
   Phosphoenolpyruvate [cytosol_0] + Salicin [extracellular_0] <-> Pyruvate [cytosol_0] + Salicin-6P [cytosol_0]
   Genes: Photobacterium_phosphoreum_S48_bc43__testmultiplegenomes.RAST.CDS.3510 or Photobacterium_phosphoreum_S48_bc43__testmultiplegenomes.RAST.CDS.975 or Photobacterium_phosphoreum_S48_bc43__testmultiplegenomes.RAST.CDS.3511

15. D-glucosamine transport via PEP:Pyr PTS
   Phosphoenolpyruvate [cytosol_0] + GLUM [extracellular_0] <-> Pyruvate [cytosol_0] + D-Glucosamine phosphate [cytosol_0]
   Genes: Photobacterium_phosphoreum_S48_bc43__testmultiplegenomes.RAST.CDS.975 or Photobacterium_phosphoreum_S48_bc43__testmultiplegenomes.RAST.CDS.3511 or Photobacterium_phosphoreum_S48_bc43__testmultiplegenomes.RAST.CDS.3510

16. D-fructose transport via PEP:Pyr PTS
   Phosphoenolpyruvate [cytosol_0] + D-Fructose [extracellular_0] <-> Pyruvate [cytosol_0] + D-fructose-1-phosphate [cytosol_0]
   Genes: Photobacterium_phosphoreum_S48_bc43__testmultiplegenomes.RAST.CDS.1644 or (Photobacterium_phosphoreum_S48_bc43__testmultiplegenomes.RAST.CDS.3510 or Photobacterium_phosphoreum_S48_bc43__testmultiplegenomes.RAST.CDS.3511 or Photobacterium_phosphoreum_S48_bc43__testmultiplegenomes.RAST.CDS.975) or Photobacterium_phosphoreum_S48_bc43__testmultiplegenomes.RAST.CDS.1644 or (Photobacterium_phosphoreum_S48_bc43__testmultiplegenomes.RAST.CDS.1647 or Photobacterium_phosphoreum_S48_bc43__testmultiplegenomes.RAST.CDS.1646) or (Photobacterium_phosphoreum_S48_bc43__testmultiplegenomes.RAST.CDS.1646 or Photobacterium_phosphoreum_S48_bc43__testmultiplegenomes.RAST.CDS.3460 or Photobacterium_phosphoreum_S48_bc43__testmultiplegenomes.RAST.CDS.1647)

17. mannitol transport via PEP:Pyr PTS
   Phosphoenolpyruvate [cytosol_0] + D-Mannitol [extracellular_0] <-> Pyruvate [cytosol_0] + D-mannitol-1-phosphate [cytosol_0]
   Genes: Photobacterium_phosphoreum_S48_bc43__testmultiplegenomes.RAST.CDS.975 or Photobacterium_phosphoreum_S48_bc43__testmultiplegenomes.RAST.CDS.3511 or Photobacterium_phosphoreum_S48_bc43__testmultiplegenomes.RAST.CDS.3510

18. maltose transport via PEP:Pyr PTS
   Phosphoenolpyruvate [cytosol_0] + Maltose [extracellular_0] <-> Pyruvate [cytosol_0] + maltose-6-phosphate [cytosol_0]
   Genes: (Photobacterium_phosphoreum_S48_bc43__testmultiplegenomes.RAST.CDS.975 or Photobacterium_phosphoreum_S48_bc43__testmultiplegenomes.RAST.CDS.3511 or Photobacterium_phosphoreum_S48_bc43__testmultiplegenomes.RAST.CDS.3510) or (Photobacterium_phosphoreum_S48_bc43__testmultiplegenomes.RAST.CDS.2402 or Photobacterium_phosphoreum_S48_bc43__testmultiplegenomes.RAST.CDS.374 or Photobacterium_phosphoreum_S48_bc43__testmultiplegenomes.RAST.CDS.373 or Photobacterium_phosphoreum_S48_bc43__testmultiplegenomes.RAST.CDS.375 or Photobacterium_phosphoreum_S48_bc43__testmultiplegenomes.RAST.CDS.4135) or (Photobacterium_phosphoreum_S48_bc43__testmultiplegenomes.RAST.CDS.4135 or Photobacterium_phosphoreum_S48_bc43__testmultiplegenomes.RAST.CDS.375 or Photobacterium_phosphoreum_S48_bc43__testmultiplegenomes.RAST.CDS.374 or Photobacterium_phosphoreum_S48_bc43__testmultiplegenomes.RAST.CDS.2402 or Photobacterium_phosphoreum_S48_bc43__testmultiplegenomes.RAST.CDS.373)

19. sucrose transport via PEP:Pyr PTS
   Phosphoenolpyruvate [cytosol_0] + Sucrose [extracellular_0] <-> Pyruvate [cytosol_0] + 6-Phosphosucrose [cytosol_0]
   Genes: Photobacterium_phosphoreum_S48_bc43__testmultiplegenomes.RAST.CDS.975 or Photobacterium_phosphoreum_S48_bc43__testmultiplegenomes.RAST.CDS.3511 or Photobacterium_phosphoreum_S48_bc43__testmultiplegenomes.RAST.CDS.3510

20. Galactitol transport via PEP:Pyr PTS
   Phosphoenolpyruvate [cytosol_0] + Dulcose [extracellular_0] <-> Pyruvate [cytosol_0] + Galactitol 1-phosphate [cytosol_0]
   Genes: Photobacterium_phosphoreum_S48_bc43__testmultiplegenomes.RAST.CDS.3510 or Photobacterium_phosphoreum_S48_bc43__testmultiplegenomes.RAST.CDS.3511 or Photobacterium_phosphoreum_S48_bc43__testmultiplegenomes.RAST.CDS.975

21. N-Acetyl-D-glucosamine transport via PEP:Pyr PTS
   Phosphoenolpyruvate [cytosol_0] + N-Acetyl-D-glucosamine [extracellular_0] <-> Pyruvate [cytosol_0] + N-Acetyl-D-glucosamine 6-phosphate [cytosol_0]
   Genes: Photobacterium_phosphoreum_S48_bc43__testmultiplegenomes.RAST.CDS.975 or Photobacterium_phosphoreum_S48_bc43__testmultiplegenomes.RAST.CDS.3511 or Photobacterium_phosphoreum_S48_bc43__testmultiplegenomes.RAST.CDS.3510

22. arbutin transport via PEP:Pyr PTS
   Phosphoenolpyruvate [cytosol_0] + Ursin [extracellular_0] <-> Pyruvate [cytosol_0] + Arbutin-6P [cytosol_0]
   Genes: Photobacterium_phosphoreum_S48_bc43__testmultiplegenomes.RAST.CDS.3511 or Photobacterium_phosphoreum_S48_bc43__testmultiplegenomes.RAST.CDS.975 or Photobacterium_phosphoreum_S48_bc43__testmultiplegenomes.RAST.CDS.3510

23. D-sorbitol transport via PEP:Pyr PTS (periplasm)
   Phosphoenolpyruvate [cytosol_0] + Sorbitol [extracellular_0] <-> Pyruvate [cytosol_0] + Sorbitol 6-phosphate [cytosol_0]
   Genes: Photobacterium_phosphoreum_S48_bc43__testmultiplegenomes.RAST.CDS.3511 or Photobacterium_phosphoreum_S48_bc43__testmultiplegenomes.RAST.CDS.975 or Photobacterium_phosphoreum_S48_bc43__testmultiplegenomes.RAST.CDS.3510

24. D-mannose transport via PEP:Pyr PTS
   Phosphoenolpyruvate [cytosol_0] + D-Mannose [extracellular_0] <-> Pyruvate [cytosol_0] + D-mannose-6-phosphate [cytosol_0]
   Genes: (Photobacterium_phosphoreum_S48_bc43__testmultiplegenomes.RAST.CDS.975 or Photobacterium_phosphoreum_S48_bc43__testmultiplegenomes.RAST.CDS.3511 or Photobacterium_phosphoreum_S48_bc43__testmultiplegenomes.RAST.CDS.3510) or (Photobacterium_phosphoreum_S48_bc43__testmultiplegenomes.RAST.CDS.2725 or Photobacterium_phosphoreum_S48_bc43__testmultiplegenomes.RAST.CDS.2724 or Photobacterium_phosphoreum_S48_bc43__testmultiplegenomes.RAST.CDS.2723) or (Photobacterium_phosphoreum_S48_bc43__testmultiplegenomes.RAST.CDS.2723 or Photobacterium_phosphoreum_S48_bc43__testmultiplegenomes.RAST.CDS.2724 or Photobacterium_phosphoreum_S48_bc43__testmultiplegenomes.RAST.CDS.2725) or (Photobacterium_phosphoreum_S48_bc43__testmultiplegenomes.RAST.CDS.2724 or Photobacterium_phosphoreum_S48_bc43__testmultiplegenomes.RAST.CDS.2723 or Photobacterium_phosphoreum_S48_bc43__testmultiplegenomes.RAST.CDS.2725)

25. trehalose transport via PEP:Pyr PTS
   Phosphoenolpyruvate [cytosol_0] + TRHL [extracellular_0] <-> Pyruvate [cytosol_0] + Trehalose 6-phosphate [cytosol_0]
   Genes: Photobacterium_phosphoreum_S48_bc43__testmultiplegenomes.RAST.CDS.3510 or Photobacterium_phosphoreum_S48_bc43__testmultiplegenomes.RAST.CDS.975 or Photobacterium_phosphoreum_S48_bc43__testmultiplegenomes.RAST.CDS.3511

26. cellobiose transport via PEP:Pyr PTS
   Phosphoenolpyruvate [cytosol_0] + CELB [extracellular_0] <-> Pyruvate [cytosol_0] + cellobiose 6-phoshate [cytosol_0]
   Genes: Photobacterium_phosphoreum_S48_bc43__testmultiplegenomes.RAST.CDS.3904

27. N-acetylmuramate transport via PEP:Pyr PTS (periplasm)
   Phosphoenolpyruvate [cytosol_0] + N-Acetylmuramate [extracellular_0] <-> Pyruvate [cytosol_0] + MurNAc 6-phosphate [cytosol_0]
   Genes: Photobacterium_phosphoreum_S48_bc43__testmultiplegenomes.RAST.CDS.4115 or Photobacterium_phosphoreum_S48_bc43__testmultiplegenomes.RAST.CDS.4115

28. Mannose-6-phosphate transport via phosphate antiport (periplasm)
   2 Phosphate [cytosol_0] + D-mannose-6-phosphate [extracellular_0] <-> 2 Phosphate [extracellular_0] + D-mannose-6-phosphate [cytosol_0]
   Genes: Photobacterium_phosphoreum_S48_bc43__testmultiplegenomes.RAST.CDS.3549

29. Glucose-6-phosphate transport via phosphate antiport
   2 Phosphate [cytosol_0] + D-glucose-6-phosphate [extracellular_0] <-> 2 Phosphate [extracellular_0] + D-glucose-6-phosphate [cytosol_0]
   Genes: Photobacterium_phosphoreum_S48_bc43__testmultiplegenomes.RAST.CDS.3549

30. phosphate transport inout via three Na plus symporter, EC 2.A.58.-.-
   Phosphate [extracellular_0] + 3 Na+ [extracellular_0] -> Phosphate [cytosol_0] + 3 Na+ [cytosol_0]
   Genes: Photobacterium_phosphoreum_S48_bc43__testmultiplegenomes.RAST.CDS.696 or Photobacterium_phosphoreum_S48_bc43__testmultiplegenomes.RAST.CDS.697

31. sulfate transport in via proton symport, EC 2.A.53.-.-
   Sulfate [extracellular_0] + H+ [extracellular_0] <-> Sulfate [cytosol_0] + H+ [cytosol_0]
   Genes: Photobacterium_phosphoreum_S48_bc43__testmultiplegenomes.RAST.CDS.2431 or Photobacterium_phosphoreum_S48_bc43__testmultiplegenomes.RAST.CDS.2432 or Photobacterium_phosphoreum_S48_bc43__testmultiplegenomes.RAST.CDS.1124 or Photobacterium_phosphoreum_S48_bc43__testmultiplegenomes.RAST.CDS.2855

32. O2 transport via diffusion
   O2 [extracellular_0] -> O2 [cytosol_0]
   Genes: unknown gene

33. Nitrate reductase cytochrome-c type (2 protons translocated)
   3 H+ [extracellular_0] + Nitrate [cytosol_0] + Cytochrome-C-red [cytosol_0] -> H2O [cytosol_0] + Nitrite [cytosol_0] + Cytochrome-C-ox [cytosol_0]
   Genes: (Photobacterium_phosphoreum_S48_bc43__testmultiplegenomes.RAST.CDS.2210 or Photobacterium_phosphoreum_S48_bc43__testmultiplegenomes.RAST.CDS.1141) or Photobacterium_phosphoreum_S48_bc43__testmultiplegenomes.RAST.CDS.968 or Photobacterium_phosphoreum_S48_bc43__testmultiplegenomes.RAST.CDS.967 or (Photobacterium_phosphoreum_S48_bc43__testmultiplegenomes.RAST.CDS.965 or Photobacterium_phosphoreum_S48_bc43__testmultiplegenomes.RAST.CDS.966) or (Photobacterium_phosphoreum_S48_bc43__testmultiplegenomes.RAST.CDS.1137 or Photobacterium_phosphoreum_S48_bc43__testmultiplegenomes.RAST.CDS.1136) or (Photobacterium_phosphoreum_S48_bc43__testmultiplegenomes.RAST.CDS.2208 or Photobacterium_phosphoreum_S48_bc43__testmultiplegenomes.RAST.CDS.2209 or Photobacterium_phosphoreum_S48_bc43__testmultiplegenomes.RAST.CDS.1140)

34. CO2 transporter via diffusion
   CO2 [extracellular_0] <-> CO2 [cytosol_0]
   Genes: unknown gene

35. Methane Transport
   Methane [extracellular_0] <-> Methane [cytosol_0]
   Genes: unknown gene

36. Proton sodium antiport
   2 H+ [cytosol_0] + Na+ [extracellular_0] <-> 2 H+ [extracellular_0] + Na+ [cytosol_0]
   Genes: Photobacterium_phosphoreum_S48_bc43__testmultiplegenomes.RAST.CDS.1807 or (Photobacterium_phosphoreum_S48_bc43__testmultiplegenomes.RAST.CDS.2834 or Photobacterium_phosphoreum_S48_bc43__testmultiplegenomes.RAST.CDS.2835) or Photobacterium_phosphoreum_S48_bc43__testmultiplegenomes.RAST.CDS.4564 or Photobacterium_phosphoreum_S48_bc43__testmultiplegenomes.RAST.CDS.4564 or Photobacterium_phosphoreum_S48_bc43__testmultiplegenomes.RAST.CDS.232 or (Photobacterium_phosphoreum_S48_bc43__testmultiplegenomes.RAST.CDS.1242 and Photobacterium_phosphoreum_S48_bc43__testmultiplegenomes.RAST.CDS.1728) or Photobacterium_phosphoreum_S48_bc43__testmultiplegenomes.RAST.CDS.1242 or (Photobacterium_phosphoreum_S48_bc43__testmultiplegenomes.RAST.CDS.193 or Photobacterium_phosphoreum_S48_bc43__testmultiplegenomes.RAST.CDS.194) or (Photobacterium_phosphoreum_S48_bc43__testmultiplegenomes.RAST.CDS.698 or Photobacterium_phosphoreum_S48_bc43__testmultiplegenomes.RAST.CDS.699) or Photobacterium_phosphoreum_S48_bc43__testmultiplegenomes.RAST.CDS.1073 or Photobacterium_phosphoreum_S48_bc43__testmultiplegenomes.RAST.CDS.1071 or Photobacterium_phosphoreum_S48_bc43__testmultiplegenomes.RAST.CDS.1074 or Photobacterium_phosphoreum_S48_bc43__testmultiplegenomes.RAST.CDS.1072 or Photobacterium_phosphoreum_S48_bc43__testmultiplegenomes.RAST.CDS.4855 or (Photobacterium_phosphoreum_S48_bc43__testmultiplegenomes.RAST.CDS.3159 or Photobacterium_phosphoreum_S48_bc43__testmultiplegenomes.RAST.CDS.3160) or (Photobacterium_phosphoreum_S48_bc43__testmultiplegenomes.RAST.CDS.3429 or Photobacterium_phosphoreum_S48_bc43__testmultiplegenomes.RAST.CDS.3430)

37. hydrogen transport via diffusion (extracellular to periplasm)
   H2 [cytosol_0] <-> H2 [extracellular_0]
   Genes: unknown gene

38. H2Ot5
   H2O [extracellular_0] <-> H2O [cytosol_0]
   Genes: Photobacterium_phosphoreum_S48_bc43__testmultiplegenomes.RAST.CDS.2331 or Photobacterium_phosphoreum_S48_bc43__testmultiplegenomes.RAST.CDS.2332

39. D galactose transport via ABC system
   H2O [cytosol_0] + ATP [cytosol_0] + Galactose [extracellular_0] -> ADP [cytosol_0] + Phosphate [cytosol_0] + H+ [cytosol_0] + Galactose [cytosol_0]
   Genes: Photobacterium_phosphoreum_S48_bc43__testmultiplegenomes.RAST.CDS.4394 or Photobacterium_phosphoreum_S48_bc43__testmultiplegenomes.RAST.CDS.4393 or Photobacterium_phosphoreum_S48_bc43__testmultiplegenomes.RAST.CDS.4392

40. D-galactose transport in via proton symport
   H+ [extracellular_0] + Galactose [extracellular_0] <-> H+ [cytosol_0] + Galactose [cytosol_0]
   Genes: Photobacterium_phosphoreum_S48_bc43__testmultiplegenomes.RAST.CDS.4638 or (Photobacterium_phosphoreum_S48_bc43__testmultiplegenomes.RAST.CDS.3616 or Photobacterium_phosphoreum_S48_bc43__testmultiplegenomes.RAST.CDS.3617)

41. Transport of succinate extracellular, EC 2.A.56.-.-
   Succinate [extracellular_0] + H+ [extracellular_0] <-> Succinate [cytosol_0] + H+ [cytosol_0]
   Genes: (Photobacterium_phosphoreum_S48_bc43__testmultiplegenomes.RAST.CDS.1416 or Photobacterium_phosphoreum_S48_bc43__testmultiplegenomes.RAST.CDS.1415) or Photobacterium_phosphoreum_S48_bc43__testmultiplegenomes.RAST.CDS.2435 or (Photobacterium_phosphoreum_S48_bc43__testmultiplegenomes.RAST.CDS.394 or Photobacterium_phosphoreum_S48_bc43__testmultiplegenomes.RAST.CDS.395)

42. 4-Hydroxybenzoate transport via proton symport
   H+ [extracellular_0] + 4-Hydroxybenzoate [extracellular_0] <-> H+ [cytosol_0] + 4-Hydroxybenzoate [cytosol_0]
   Genes: Photobacterium_phosphoreum_S48_bc43__testmultiplegenomes.RAST.CDS.3596 or Photobacterium_phosphoreum_S48_bc43__testmultiplegenomes.RAST.CDS.3597 or Photobacterium_phosphoreum_S48_bc43__testmultiplegenomes.RAST.CDS.3595

43. L-methionine R-oxide transport via ABC system
   H2O [cytosol_0] + ATP [cytosol_0] + L-methionine R-oxide [extracellular_0] -> ADP [cytosol_0] + Phosphate [cytosol_0] + H+ [cytosol_0] + L-methionine R-oxide [cytosol_0]
   Genes: Photobacterium_phosphoreum_S48_bc43__testmultiplegenomes.RAST.CDS.2873 and Photobacterium_phosphoreum_S48_bc43__testmultiplegenomes.RAST.CDS.2872

44. Lead (Pb+2) ABC transporter
   H2O [cytosol_0] + ATP [cytosol_0] + Pb [cytosol_0] -> ADP [cytosol_0] + Phosphate [cytosol_0] + H+ [cytosol_0] + Pb [extracellular_0]
   Genes: Photobacterium_phosphoreum_S48_bc43__testmultiplegenomes.RAST.CDS.2381 or Photobacterium_phosphoreum_S48_bc43__testmultiplegenomes.RAST.CDS.2780 or Photobacterium_phosphoreum_S48_bc43__testmultiplegenomes.RAST.CDS.2779

45. phosphate ABC transporter permease protein
   PPi [cytosol_0] + H+ [cytosol_0] -> PPi [extracellular_0] + H+ [extracellular_0]
   Genes: Photobacterium_phosphoreum_S48_bc43__testmultiplegenomes.RAST.CDS.565 or Photobacterium_phosphoreum_S48_bc43__testmultiplegenomes.RAST.CDS.564

46. Transport of putrescine extracellular
   H+ [extracellular_0] + Putrescine [extracellular_0] -> H+ [cytosol_0] + Putrescine [cytosol_0]
   Genes: Photobacterium_phosphoreum_S48_bc43__testmultiplegenomes.RAST.CDS.70 or Photobacterium_phosphoreum_S48_bc43__testmultiplegenomes.RAST.CDS.64 or Photobacterium_phosphoreum_S48_bc43__testmultiplegenomes.RAST.CDS.67 or Photobacterium_phosphoreum_S48_bc43__testmultiplegenomes.RAST.CDS.1352 or Photobacterium_phosphoreum_S48_bc43__testmultiplegenomes.RAST.CDS.71 or Photobacterium_phosphoreum_S48_bc43__testmultiplegenomes.RAST.CDS.72 or Photobacterium_phosphoreum_S48_bc43__testmultiplegenomes.RAST.CDS.1353

47. putrescine/ornithine antiporter (periplasm)
   Ornithine [cytosol_0] + Putrescine [extracellular_0] <-> Ornithine [extracellular_0] + Putrescine [cytosol_0]
   Genes: Photobacterium_phosphoreum_S48_bc43__testmultiplegenomes.RAST.CDS.1352 or Photobacterium_phosphoreum_S48_bc43__testmultiplegenomes.RAST.CDS.71 or Photobacterium_phosphoreum_S48_bc43__testmultiplegenomes.RAST.CDS.1353 or Photobacterium_phosphoreum_S48_bc43__testmultiplegenomes.RAST.CDS.72 or Photobacterium_phosphoreum_S48_bc43__testmultiplegenomes.RAST.CDS.67 or Photobacterium_phosphoreum_S48_bc43__testmultiplegenomes.RAST.CDS.64 or Photobacterium_phosphoreum_S48_bc43__testmultiplegenomes.RAST.CDS.70

48. arginine/ornithine antiporter (periplasm)
   L-Arginine [extracellular_0] + Ornithine [cytosol_0] <-> L-Arginine [cytosol_0] + Ornithine [extracellular_0]
   Genes: Photobacterium_phosphoreum_S48_bc43__testmultiplegenomes.RAST.CDS.4029 or Photobacterium_phosphoreum_S48_bc43__testmultiplegenomes.RAST.CDS.2008 or Photobacterium_phosphoreum_S48_bc43__testmultiplegenomes.RAST.CDS.591

49. ARGt2
   H+ [extracellular_0] + L-Arginine [extracellular_0] <-> L-Arginine [cytosol_0] + H+ [cytosol_0]
   Genes: unknown gene

50. Cadmium translocating P type ATPase, EC 3.6.3.3, 3.6.3.46, 3.A.3.-.-
   H2O [cytosol_0] + ATP [cytosol_0] + Cd2+ [cytosol_0] -> ADP [cytosol_0] + Phosphate [cytosol_0] + H+ [cytosol_0] + Cd2+ [extracellular_0]
   Genes: Photobacterium_phosphoreum_S48_bc43__testmultiplegenomes.RAST.CDS.2381 or Photobacterium_phosphoreum_S48_bc43__testmultiplegenomes.RAST.CDS.2780 or Photobacterium_phosphoreum_S48_bc43__testmultiplegenomes.RAST.CDS.2779

51. Cob(1)alamin transport via ABC system (periplasm), EC 3.6.3.33
   H2O [cytosol_0] + ATP [cytosol_0] + Cbl [extracellular_0] -> ADP [cytosol_0] + Phosphate [cytosol_0] + H+ [cytosol_0] + Cbl [cytosol_0]
   Genes: Photobacterium_phosphoreum_S48_bc43__testmultiplegenomes.RAST.CDS.335 or Photobacterium_phosphoreum_S48_bc43__testmultiplegenomes.RAST.CDS.650 or Photobacterium_phosphoreum_S48_bc43__testmultiplegenomes.RAST.CDS.1573 or Photobacterium_phosphoreum_S48_bc43__testmultiplegenomes.RAST.CDS.1574

52. Succintate transport via proton symport (3 H)
   Succinate [extracellular_0] + 3 H+ [extracellular_0] -> Succinate [cytosol_0] + 3 H+ [cytosol_0]
   Genes: Photobacterium_phosphoreum_S48_bc43__testmultiplegenomes.RAST.CDS.2435 or (Photobacterium_phosphoreum_S48_bc43__testmultiplegenomes.RAST.CDS.394 or Photobacterium_phosphoreum_S48_bc43__testmultiplegenomes.RAST.CDS.395)

53. Urea-ABC transport
   H2O [cytosol_0] + ATP [cytosol_0] + Urea [extracellular_0] -> ADP [cytosol_0] + Phosphate [cytosol_0] + H+ [cytosol_0] + Urea [cytosol_0]
   Genes: Photobacterium_phosphoreum_S48_bc43__testmultiplegenomes.RAST.CDS.2533 or Photobacterium_phosphoreum_S48_bc43__testmultiplegenomes.RAST.CDS.2536 or Photobacterium_phosphoreum_S48_bc43__testmultiplegenomes.RAST.CDS.2532 or Photobacterium_phosphoreum_S48_bc43__testmultiplegenomes.RAST.CDS.2531 or (Photobacterium_phosphoreum_S48_bc43__testmultiplegenomes.RAST.CDS.2535 or Photobacterium_phosphoreum_S48_bc43__testmultiplegenomes.RAST.CDS.2534)

54. calcium transport in/out via proton antiporter, EC 2.A.19.-.-
   Ca2+ [cytosol_0] + H+ [extracellular_0] <-> Ca2+ [extracellular_0] + H+ [cytosol_0]
   Genes: Photobacterium_phosphoreum_S48_bc43__testmultiplegenomes.RAST.CDS.3195

55. glycerol-3-phosphate transport in via proton symport
   H+ [extracellular_0] + Glycerol-3-phosphate [extracellular_0] <-> H+ [cytosol_0] + Glycerol-3-phosphate [cytosol_0]
   Genes: Photobacterium_phosphoreum_S48_bc43__testmultiplegenomes.RAST.CDS.35

56. L-arabinose transport via proton symport
   H+ [extracellular_0] + L-Arabinose [extracellular_0] <-> H+ [cytosol_0] + L-Arabinose [cytosol_0]
   Genes: Photobacterium_phosphoreum_S48_bc43__testmultiplegenomes.RAST.CDS.4638

57. Branched chain amino acid:H+ symporter (Leucine)
   H+ [extracellular_0] + L-Leucine [extracellular_0] <-> H+ [cytosol_0] + L-Leucine [cytosol_0]
   Genes: Photobacterium_phosphoreum_S48_bc43__testmultiplegenomes.RAST.CDS.363

58. oligopeptide transporting ATPase, EC 3.6.3.23, 3.A.1.5.-
   H2O [cytosol_0] + ATP [cytosol_0] + Cys-Gly [extracellular_0] -> ADP [cytosol_0] + Phosphate [cytosol_0] + H+ [cytosol_0] + Cys-Gly [cytosol_0]
   Genes: Photobacterium_phosphoreum_S48_bc43__testmultiplegenomes.RAST.CDS.107 or Photobacterium_phosphoreum_S48_bc43__testmultiplegenomes.RAST.CDS.110 or Photobacterium_phosphoreum_S48_bc43__testmultiplegenomes.RAST.CDS.111

59. nickel transport via ABC system, EC 3.6.3.24, 7.2.2.i
   H2O [cytosol_0] + ATP [cytosol_0] + Ni2+ [extracellular_0] -> ADP [cytosol_0] + Phosphate [cytosol_0] + H+ [cytosol_0] + Ni2+ [cytosol_0]
   Genes: Photobacterium_phosphoreum_S48_bc43__testmultiplegenomes.RAST.CDS.3492 or (Photobacterium_phosphoreum_S48_bc43__testmultiplegenomes.RAST.CDS.108 or Photobacterium_phosphoreum_S48_bc43__testmultiplegenomes.RAST.CDS.109)

60. potassium irreversible transport via proton symporter, EC 2.A.37.-.-
   H+ [extracellular_0] + K+ [extracellular_0] <-> H+ [cytosol_0] + K+ [cytosol_0]
   Genes: (Photobacterium_phosphoreum_S48_bc43__testmultiplegenomes.RAST.CDS.213 or Photobacterium_phosphoreum_S48_bc43__testmultiplegenomes.RAST.CDS.214) or Photobacterium_phosphoreum_S48_bc43__testmultiplegenomes.RAST.CDS.3606 or (Photobacterium_phosphoreum_S48_bc43__testmultiplegenomes.RAST.CDS.211 or Photobacterium_phosphoreum_S48_bc43__testmultiplegenomes.RAST.CDS.133 or Photobacterium_phosphoreum_S48_bc43__testmultiplegenomes.RAST.CDS.212)

61. NMN permease (periplasm)
   Nicotinamide ribonucleotide [extracellular_0] <-> Nicotinamide ribonucleotide [cytosol_0]
   Genes: Photobacterium_phosphoreum_S48_bc43__testmultiplegenomes.RAST.CDS.3983

62. nonpolar amino acid transporting ATPase, EC 3.6.3.22
   H2O [cytosol_0] + ATP [cytosol_0] + L-Methionine [extracellular_0] -> ADP [cytosol_0] + Phosphate [cytosol_0] + L-Methionine [cytosol_0] + H+ [cytosol_0]
   Genes: (Photobacterium_phosphoreum_S48_bc43__testmultiplegenomes.RAST.CDS.2873 and Photobacterium_phosphoreum_S48_bc43__testmultiplegenomes.RAST.CDS.2872) or (Photobacterium_phosphoreum_S48_bc43__testmultiplegenomes.RAST.CDS.2871 or Photobacterium_phosphoreum_S48_bc43__testmultiplegenomes.RAST.CDS.2870 or Photobacterium_phosphoreum_S48_bc43__testmultiplegenomes.RAST.CDS.4753)

63. zinc transport via ABC system, EC 3.A.1.15.-, 7.2.2.s
   H2O [cytosol_0] + ATP [cytosol_0] + Zn2+ [extracellular_0] -> ADP [cytosol_0] + Phosphate [cytosol_0] + Zn2+ [cytosol_0] + H+ [cytosol_0]
   Genes: (Photobacterium_phosphoreum_S48_bc43__testmultiplegenomes.RAST.CDS.1216 or Photobacterium_phosphoreum_S48_bc43__testmultiplegenomes.RAST.CDS.4688) or (Photobacterium_phosphoreum_S48_bc43__testmultiplegenomes.RAST.CDS.4689 or Photobacterium_phosphoreum_S48_bc43__testmultiplegenomes.RAST.CDS.4690 or Photobacterium_phosphoreum_S48_bc43__testmultiplegenomes.RAST.CDS.1214) or (Photobacterium_phosphoreum_S48_bc43__testmultiplegenomes.RAST.CDS.4824 and (Photobacterium_phosphoreum_S48_bc43__testmultiplegenomes.RAST.CDS.1215 or Photobacterium_phosphoreum_S48_bc43__testmultiplegenomes.RAST.CDS.4691))

64. Hexadecanoate transport via proton symport
   H+ [extracellular_0] + Palmitate [extracellular_0] <-> H+ [cytosol_0] + Palmitate [cytosol_0]
   Genes: Photobacterium_phosphoreum_S48_bc43__testmultiplegenomes.RAST.CDS.2082 or Photobacterium_phosphoreum_S48_bc43__testmultiplegenomes.RAST.CDS.2081 or Photobacterium_phosphoreum_S48_bc43__testmultiplegenomes.RAST.CDS.1084 or Photobacterium_phosphoreum_S48_bc43__testmultiplegenomes.RAST.CDS.2515 or Photobacterium_phosphoreum_S48_bc43__testmultiplegenomes.RAST.CDS.1083